A KEGG organism pathway
Organism: Bombus impatiens (common eastern bumble bee) (Eukaryotes > Animals > Insects > Hymenoptera)
Derived from the reference map by orthology, which does not show that the pathway is active here.

## Reactions
* 2-Aminoethylphosphonate => CMP-2-aminoethylphosphonate. CTP + 2-Aminoethylphosphonate <=> Diphosphate + CMP-2-aminoethylphosphonate (R04247, EC 2.7.7.14). Catalysed by ethanolamine-phosphate cytidylyltransferase: Pect (100742302).
* CMP-2-aminoethylphosphonate => Diacylglyceryl-2-aminoethylphosphonate. CMP-2-aminoethylphosphonate + 1,2-Diacyl-sn-glycerol <=> CMP + Diacylglyceryl-2-aminoethylphosphonate (R04920, EC 2.7.8.1). Catalysed by ethanolaminephosphotransferase: 100745647; choline/ethanolamine phosphotransferase: bbc (100743718).
* N-Trimethyl-2-aminoethylphosphonate => CMP-N-trimethyl-2-aminoethylphosphonate. CTP + N-Trimethyl-2-aminoethylphosphonate <=> Diphosphate + CMP-N-trimethyl-2-aminoethylphosphonate (R02590, EC 2.7.7.15). Catalysed by choline-phosphate cytidylyltransferase: 100748379.
* CMP-N-trimethyl-2-aminoethylphosphonate => Diacylglyceryl-N-trimethyl-2-aminoethylphosphonate. CMP-N-trimethyl-2-aminoethylphosphonate + 1,2-Diacyl-sn-glycerol <=> CMP + Diacylglyceryl-N-trimethyl-2-aminoethylphosphonate (R04922, EC 2.7.8.2). Catalysed by choline/ethanolamine phosphotransferase: bbc.

The pathway described above: Phosphonate and phosphinate metabolism - Bombus impatiens (common eastern bumble bee)
KEGG pathway bim00440
Class: Metabolism > Metabolism of other amino acids
